Nitrogen metabolism in Colletotrichum asianum

Class: Energy metabolism. Proteins placed by automatic annotation (unreviewed entries).

Member: glutamate synthase (NADH) (EC 1.4.1.14). Genes: GQ607_004579 (A0A8H3WJK9)
  2 L-glutamate + NAD(+) = L-glutamine + 2-oxoglutarate + NADH + H(+) [RHEA:13753]
